L-alanine degradation via transaminase pathway in Hyalomma excavatum

Class: Amino-acid degradation. Proteins placed by automatic annotation (unreviewed entries).

Sub-pathway: pyruvate from L-alanine
Step 1 of 1: alanine transaminase (EC 2.6.1.2). Genes: A0A131XH19
  L-alanine + 2-oxoglutarate = pyruvate + L-glutamate [RHEA:19453]
